Lipoprotein biosynthesis (N-acyl transfer) in Pontiella desulfatans

Class: Protein modification. Proteins placed by automatic annotation (unreviewed entries).

Member: apolipoprotein N-acyltransferase (EC 2.3.1.269). Genes: lnt (PDESU_05757, A0A6C2UAK7)
  N-terminal S-1,2-diacyl-sn-glyceryl-L-cysteinyl-[lipoprotein] + a glycerophospholipid = N-acyl-S-1,2-diacyl-sn-glyceryl-L-cysteinyl-[lipoprotein] + a 2-acyl-sn-glycero-3-phospholipid + H(+) [RHEA:48228]
